# Flagellar assembly - Shewanella carassii
KEGG pathway scaa02040
Organism: Shewanella carassii (Prokaryotes > Bacteria > other Gammaproteobacteria > Shewanella)
The steps and any description are KEGG's general ones. This genome's genes are matched to them by orthology.
Only part of this genome's gene assignments is listed here.
Class: Cellular Processes > Cell motility

Genes:
TUM17387_01290: flagellar basal body rod protein FlgB [K02387]
flgB (TUM17387_13890): flagellar basal body rod protein FlgB [K02387]
TUM17387_01310: basal-body rod modification protein FlgD [K02389]
TUM17387_01340: flagellar basal-body rod protein FlgG [K02392]
flgH2 (TUM17387_01350): flagellar L-ring protein FlgH [K02393]
flgH (TUM17387_13950): flagellar L-ring protein FlgH [K02393]
flgI1 (TUM17387_01360): flagellar P-ring protein FlgI [K02394]
flgI (TUM17387_13960): flagellar P-ring protein FlgI [K02394]
lfgK (TUM17387_01380): flagellar hook-associated protein 1 [K02396]
flgK (TUM17387_13980): flagellar hook-associated protein 1 [K02396]
lfgL (TUM17387_01390): flagellar hook-associated protein 3 FlgL [K02397]
flgL (TUM17387_13990): flagellar hook-associated protein 3 FlgL [K02397]
flgN (TUM17387_13840): flagellar protein FlgN [K02399]
TUM17387_01120: flagellar biosynthesis protein FlhB [K02401]
lafA (TUM17387_01410): flagellin [K02406]
fliC_1 (TUM17387_14000): flagellin [K02406]
fliC_2 (TUM17387_14010): flagellin [K02406]
fliDL (TUM17387_01420): flagellar hook-associated protein 2 [K02407]
fliD (TUM17387_14030): flagellar hook-associated protein 2 [K02407]
fliF (TUM17387_14100): flagellar M-ring protein [K02409]
fliG_1 (TUM17387_01220): flagellar motor switch protein FliG [K02410]
fliG_2 (TUM17387_14110): flagellar motor switch protein FliG [K02410]
fliH_1 (TUM17387_01230): flagellar assembly protein FliH [K02411]
fliH_2 (TUM17387_14120): flagellar assembly protein FliH [K02411]
TUM17387_01240: flagellum-specific ATP synthase [K02412; EC 7.4.2.8]
fliI (TUM17387_14130): flagellum-specific ATP synthase FliI [K02412; EC 7.4.2.8]
fliJ (TUM17387_14140): flagellar protein FliJ [K02413]
TUM17387_37890: flagellar basal body-associated protein FliL [K02415]
fliM (TUM17387_14170): flagellar motor switch protein FliM [K02416]
fliP_1 (TUM17387_01150): flagellar biosynthesis protein FliP [K02419]
fliP_2 (TUM17387_14200): flagellar biosynthesis protein FliP [K02419]
fliQ (TUM17387_14210): flagellar export apparatus protein FliQ [K02420]
TUM17387_01430: flagellar protein FliS [K02422]
lafT (TUM17387_01480): chemotaxis protein MotA [K02556]
pomA (TUM17387_12640): chemotaxis protein MotA [K02556]
lafU (TUM17387_01490): chemotaxis protein MotB [K02557]
pomB (TUM17387_12650): chemotaxis protein MotB [K02557]
rpoD (TUM17387_10760): RNA polymerase primary sigma factor [K03086]
rpoN (TUM17387_06720): RNA polymerase sigma-54 factor [K03092]
flgP (TUM17387_13830): outer membrane protein FlgP [K09860]
flrA (TUM17387_14060): sigma-54 dependent transcriptional regulator, flagellar regulatory protein [K10941]
motX (TUM17387_05750): sodium-type polar flagellar protein MotX [K21217]
